EMBL GEMs Geminicoccus roseus DSM 18922: Histidine metabolism
Organism: Geminicoccus roseus DSM 18922
15 reactions and 18 genes.
The model file names no subsystems; reactions are grouped by the subsystem or pathway that their identifiers have in BiGG, VMH, KEGG or MetaCyc, so a group may be only a fragment of its pathway.

- ATP + Alpha-D-Ribose 5-phosphate ⇌ AMP + H+ + 5-Phospho-alpha-D-ribose 1-diphosphate in the cytosol. Phosphoribosylpyrophosphate synthetase (EC 2.7.6.1), encoded by WP_027134397.1.
- ATP + 5-Phospho-alpha-D-ribose 1-diphosphate → Diphosphate + 1-(5-Phosphoribosyl)-ATP in the cytosol. ATP phosphoribosyltransferase (EC 2.4.2.17), encoded by WP_027135511.1.
- H2O + 1-(5-Phosphoribosyl)-ATP → H+ + Diphosphate + 1-(5-Phosphoribosyl)-AMP in the cytosol. Phosphoribosyl-ATP pyrophosphatase (EC 3.6.1.31), encoded by WP_027135515.1.
- H2O + 1-(5-Phosphoribosyl)-AMP → 1-(5-Phosphoribosyl)-5-[(5-phosphoribosylamino)methylideneamino]imidazole-4-carboxamide in the cytosol. Phosphoribosyl-AMP cyclohydrolase (EC 3.5.4.19), encoded by WP_027135515.1.
- 1-(5-Phosphoribosyl)-5-[(5-phosphoribosylamino)methylideneamino]imidazole-4-carboxamide ⇌ 5-[(5-phospho-1-deoxyribulos-1-ylamino)methylideneamino]-1-(5-phosphoribosyl)imidazole-4-carboxamide in the cytosol. 1-(5-phosphoribosyl)-5-[(5-phosphoribosylamino)methylideneamino)imidazole-4-carboxamide isomerase (EC 5.3.1.16), no gene assigned.
- L-Glutamine + 5-[(5-phospho-1-deoxyribulos-1-ylamino)methylideneamino]-1-(5-phosphoribosyl)imidazole-4-carboxamide → 5-Amino-1-(5-Phospho-D-ribosyl)imidazole-4-carboxamide + D-erythro-1-(Imidazol-4-yl)glycerol 3-phosphate + L-Glutamate + H+ in the cytosol. Imidazole-glycerol-3-phosphate synthase (EC 4.1.3.-), encoded by WP_027135514.1 or WP_035485716.1 or (WP_027135514.1 and WP_035485716.1).
- D-erythro-1-(Imidazol-4-yl)glycerol 3-phosphate → H2O + 3-(Imidazol-4-yl)-2-oxopropyl phosphate in the cytosol. Imidazoleglycerol-phosphate dehydratase (EC 4.2.1.19), encoded by WP_027135512.1.
- L-Glutamate + 3-(Imidazol-4-yl)-2-oxopropyl phosphate → 2-Oxoglutarate + L-Histidinol phosphate in the cytosol. Histidinol-phosphate transaminase (EC 2.6.1.9), encoded by WP_027133699.1.
- H2O + L-Histidinol phosphate → L-Histidinol + Phosphate in the cytosol. Histidinol-phosphatase (EC 3.1.3.15), encoded by WP_027135512.1 or WP_051329694.1.
- H2O + L-Histidinol + 2 NAD+ → 3 H+ + L-Histidine + 2 NADH in the cytosol. Histidinol dehydrogenase (EC 1.1.1.23), encoded by WP_027132637.1 or WP_027134106.1 or WP_027134737.1 or WP_027135515.1.
- L-Histidine → Ammonium + Urocanate in the cytosol. Histidase r (EC 4.3.1.3), encoded by WP_027135836.1 or WP_051328988.1.
- H2O + Urocanate → 4-Imidazolone-5-propanoate in the cytosol. Urocanase (EC 4.2.1.49), encoded by WP_027136316.1.
- H2O + 4-Imidazolone-5-propanoate → H+ + N-Formimidoyl-L-glutamate in the cytosol. Imidazolonepropionase (EC 3.5.2.7), encoded by WP_027133315.1 or WP_035484678.1.
- 2 H+ + H2O + N-Formimidoyl-L-glutamate → Ammonia + N-Formyl-L-glutamate in the cytosol. FORGLUIH (EC 3.5.3.13), encoded by WP_027134510.1.
- H2O + N-Formyl-L-glutamate → Formate + L-Glutamate + 2 H+ in the cytosol. N-Formyl-L-glutamate amidohydrolase (EC 3.5.1.68), encoded by WP_051329264.1.

Genes: WP_027135511.1, WP_027134510.1, WP_027135836.1, WP_051328988.1, WP_027132637.1, WP_027134106.1, WP_027134737.1, WP_027135515.1, WP_027135512.1, WP_051329694.1, WP_027133699.1, WP_027135514.1, WP_035485716.1, WP_027133315.1, WP_035484678.1, WP_051329264.1, WP_027134397.1, WP_027136316.1